One subsystem of Gut microbiome atlas model msp_1873, a genome-scale metabolic model of unclassified Clostridiales 2 (metagenomic species pangenome msp_1873): 10 reactions.
The model file names no subsystems; reactions are grouped by the subsystem or pathway that their identifiers have in BiGG, VMH, KEGG or MetaCyc, so a group may be only a fragment of its pathway.

- ATP + Ala-Ala + UDP-N-acetylmuramoyl-L-alanyl-D-glutamyl-L-lysine -> ADP + Phosphate + H+ + UDP-N-acetylmuramoyl-L-alanyl-D-glutamyl-L-lysyl-D-alanyl-D-alanine in the cytosol. UDP-N-acetylmuramoyl-L-alanyl-D-glutamyl-L-lysine:alanyl-D-alanine (EC 6.3.2.10), no gene assigned.
- ATP + Ala-Ala + UDP-N-acetylmuramoyl-L-alanyl-gamma-D-glutamyl-L-lysine -> ADP + Phosphate + H+ + UDPMurAc(oyl-L-Ala-D-gamma-Glu-L-Lys-D-Ala-D-Ala) in the cytosol. UDP-N-acetylmuramoyl-L-alanyl-D-glutamyl-L-lysine:alanyl-D-alanine (EC 6.3.2.10), no gene assigned.
- Undecaprenylphosphate + UDPMurAc(oyl-L-Ala-D-gamma-Glu-L-Lys-D-Ala-D-Ala) <-> UMP + MurAc(oyl-L-Ala-D-gamma-Glu-L-Lys-D-Ala-D-Ala)-diphospho- undecaprenol in the cytosol. UDPMurAc(oyl-L-Ala-D-gamma-Glu-L-Lys-D-Ala-D-Ala):undecaprenyl- (EC 2.7.8.13), no gene assigned.
- Undecaprenylphosphate + UDP-N-acetylmuramoyl-L-alanyl-D-glutamyl-6-carboxy-L-lysyl-D-alanyl- D-alanine <-> UMP + Undecaprenyl-diphospho-N-acetylmuramoyl-L-alanyl-D-glutamyl-meso-2-6-diaminopimeloyl-D-alanyl-D-alanine in the cytosol. UDPMurAc(oyl-L-Ala-D-gamma-Glu-L-Lys-D-Ala-D-Ala):undecaprenyl- (EC 2.7.8.13), no gene assigned.
- UDP-N-acetylglucosamine + Undecaprenyl-diphospho-N-acetylmuramoyl-L-alanyl-D-glutamyl-meso-2-6-diaminopimeloyl-D-alanyl-D-alanine <-> UDP + Undecaprenyl-diphospho-N-acetylmuramoyl--N-acetylglucosamine-L-ala-D-glu-meso-2-6-diaminopimeloyl-D-ala-D-ala in the cytosol. UDP-N-acetylglucosamine-N-acetylmuramyl-(pentapeptide)pyrophosphoryl-undecaprenol N-acetylglucosamine transferase (EC 2.4.1.227), no gene assigned.
- UDP-N-acetylglucosamine + MurAc(oyl-L-Ala-D-gamma-Glu-L-Lys-D-Ala-D-Ala)-diphospho- undecaprenol <-> UDP + Undecaprenyl-diphospho-N-acetylmuramoyl-(N-acetylglucosamine)-L-alanyl-gamma-D-glutamyl-L-lysyl-D-alanyl-D-alanine in the cytosol. UDP-N-acetylglucosamine-N-acetylmuramyl-(pentapeptide)pyrophosphoryl-undecaprenol N-acetylglucosamine transferase (EC 2.4.1.227), no gene assigned.
- ATP + NH3 + Undecaprenyl-diphospho-N-acetylmuramoyl-(N-acetylglucosamine)-L-alanyl-gamma-D-glutamyl-L-lysyl-D-alanyl-D-alanine -> ADP + Phosphate + H+ + Undecaprenyl-diphospho-N-acetylmuramoyl-(N-acetylglucosamine)-L-alanyl-D-isoglutaminyl-L-lysyl-D-alanyl-D-alanine in the cytosol. Undecaprenyl-diphospho-N-acetylmuramoyl-(N-acetylglucosamine)- (EC 6.3.1.2), no gene assigned.
- Undecaprenyl-diphospho-N-acetylmuramoyl-(N-acetylglucosamine)-L-alanyl-D-isoglutaminyl-L-lysyl-D-alanyl-D-alanine + Glycyl-tRNA(Gly) <-> tRNA(Gly) + Und-PP-MurNAc-(GlcNAc)-L-Ala-D-isoglutaminyl-L-Lys-(Gly)-D-Ala-D-Ala in the cytosol. glycyl-tRNA:undecaprenyl-diphospho-N-acetylmuramoyl-(N-acetylglucosamine)-L-alanyl-D-isoglutaminyl-L-lysyl-D-alanyl-D-alanine N6-glycyltransferase (EC 2.3.2.-), no gene assigned.
- Undecaprenyl-diphospho-N-acetylmuramoyl-(N-acetylglucosamine)-L-alanyl-gamma-D-glutamyl-L-lysyl-D-alanyl-D-alanine + L-Alanyl-tRNA <-> tRNA(Ala) + Undecaprenyl-diphospho-N-acetylmuramoyl-(N-acetylglucosamine)-L-alanyl-gamma-D-glutamyl-L-lysyl-(L-alanyl)-D-alanyl-D-alanine in the cytosol. L-alanyl-tRNA:undecaprenyl-diphospho-N-acetylmuramoyl-(N-acetylglucosamine)-L-alanyl-gamma-D-glutamyl-L-lysyl-D-alanyl-D-alanine N6-alanyltransferase (EC 2.3.2.10), no gene assigned.
- H2O + Bactoprenyl diphosphate -> Phosphate + H+ + Undecaprenylphosphate in the cytosol. Undecaprenyl-diphosphate phosphohydrolase (EC 3.6.1.27), no gene assigned.

Subsystem: Peptidoglycan biosynthesis